Lipid IV(A) biosynthesis in Propionivibrio dicarboxylicus

Class: Glycolipid biosynthesis. Proteins placed by automatic annotation (unreviewed entries).

Sub-pathway: lipid IV(A) from (3R)-3-hydroxytetradecanoyl-[acyl-carrier-protein] and UDP-N-acetyl-alpha-D-glucosamine
Step 1 of 6: acyl-[acyl-carrier-protein]--UDP-N-acetylglucosamine O-acyltransferase (EC 2.3.1.129). Genes: lpxA (SAMN05660652_01868, A0A1G8D9L3)
  a (3R)-hydroxyacyl-[ACP] + UDP-N-acetyl-alpha-D-glucosamine = a UDP-3-O-[(3R)-3-hydroxyacyl]-N-acetyl-alpha-D-glucosamine + holo-[ACP] [RHEA:67812]
Step 2 of 6: UDP-3-O-acyl-N-acetylglucosamine deacetylase (EC 3.5.1.108). Genes: SAMN05660652_02293 (A0A1G8FDF9)
  a UDP-3-O-[(3R)-3-hydroxyacyl]-N-acetyl-alpha-D-glucosamine + H2O = a UDP-3-O-[(3R)-3-hydroxyacyl]-alpha-D-glucosamine + acetate [RHEA:67816]
Step 4 of 6: UDP-2,3-diacylglucosamine diphosphatase (EC 3.6.1.54). Genes: lpxH (SAMN05660652_00742, A0A1G7XPT7)
  UDP-2-N,3-O-bis[(3R)-3-hydroxytetradecanoyl]-alpha-D-glucosamine + H2O = 2-N,3-O-bis[(3R)-3-hydroxytetradecanoyl]-alpha-D-glucosaminyl 1-phosphate + UMP + 2 H(+) [RHEA:25213]
Step 6 of 6: tetraacyldisaccharide 4'-kinase (EC 2.7.1.130). Genes: lpxK (SAMN05660652_01517, A0A1G8BHG1)
  a lipid A disaccharide + ATP = a lipid IVA + ADP + H(+) [RHEA:67840]
